Organism: Streptomyces violaceusniger Tu 4113. Proteins placed by automatic annotation (unreviewed entries).

Sub-pathway: (S)-allantoin from urate
Step 1 of 3: factor independent urate hydroxylase (EC 1.7.3.3). Genes: Strvi_2410 (G2P2L1)
  urate + O2 + H2O = 5-hydroxyisourate + H2O2 [RHEA:21368]

Pathway: urate degradation (purine metabolism) in Streptomyces violaceusniger Tu 4113.
